Organism: Pseudomonas syringae pv. coryli. Proteins placed by automatic annotation (unreviewed entries).

Member: glucosamine-1-phosphate N-acetyltransferase (EC 2.3.1.157); UDP-N-acetylglucosamine diphosphorylase (EC 2.7.7.23). Genes: glmU (ALO75_03748, A0A0P9S1R6)
  alpha-D-glucosamine 1-phosphate + acetyl-CoA = N-acetyl-alpha-D-glucosamine 1-phosphate + CoA + H(+) [RHEA:13725]
  N-acetyl-alpha-D-glucosamine 1-phosphate + UTP + H(+) = UDP-N-acetyl-alpha-D-glucosamine + diphosphate [RHEA:13509]
Member: UDP-3-O-(3-hydroxymyristoyl)glucosamine N-acyltransferase (EC 2.3.1.191). Genes: lpxD (ALO75_01612, A0A0P9P802)
  a UDP-3-O-[(3R)-3-hydroxyacyl]-alpha-D-glucosamine + a (3R)-hydroxyacyl-[ACP] = a UDP-2-N,3-O-bis[(3R)-3-hydroxyacyl]-alpha-D-glucosamine + holo-[ACP] + H(+) [RHEA:53836]

Pathway: LPS lipid A biosynthesis (bacterial outer membrane biogenesis) in Pseudomonas syringae pv. coryli.
